Organism: Sulfurimonas denitrificans DSM 1251. Proteins placed by automatic annotation (unreviewed entries).

Sub-pathway: 5-phospho-alpha-D-ribose 1-diphosphate from D-ribose 5-phosphate (route I)
Step 1 of 1: ribose-phosphate diphosphokinase (EC 2.7.6.1). Genes: prs (Suden_1636, Q30Q18)
  D-ribose 5-phosphate + ATP = 5-phospho-alpha-D-ribose 1-diphosphate + AMP + H(+) [RHEA:15609]

Pathway: 5-phospho-alpha-D-ribose 1-diphosphate biosynthesis (metabolic intermediate biosynthesis) in Sulfurimonas denitrificans DSM 1251.
